WEE1
Organism: Homo sapiens

Predicted complexes listed under this subunit:
1. WEE1, RUSC2 [hu.MAP, hu.MAP2, hu.MAP3]